Molybdopterin biosynthesis in Microbacterium paludicola

Class: Cofactor biosynthesis. Proteins placed by automatic annotation (unreviewed entries).

Member: molybdopterin molybdotransferase (EC 2.10.1.1). Genes: E4U02_00365 (A0A4Y9FYV4)
  adenylyl-molybdopterin + molybdate = Mo-molybdopterin + AMP + H(+) [RHEA:35047]
Member: GTP 3',8-cyclase (EC 4.1.99.22). Genes: moaA (E4U02_00390, A0A4Y9FYL5)
  GTP + AH2 + S-adenosyl-L-methionine = (8S)-3',8-cyclo-7,8-dihydroguanosine 5'-triphosphate + 5'-deoxyadenosine + L-methionine + A + H(+) [RHEA:49576]
Member: cyclic pyranopterin monophosphate synthase (EC 4.6.1.17). Genes: moaC (E4U02_00360, A0A4Y9G0C9)
  (8S)-3',8-cyclo-7,8-dihydroguanosine 5'-triphosphate = cyclic pyranopterin phosphate + diphosphate [RHEA:49580]
Other members. Genes: E4U02_00335 (A0A4Y9FZ79)
